AGORA2 Proteus vulgaris CSUR P1868: NAD metabolism
Organism: Proteus vulgaris CSUR P1868
14 reactions and 16 genes.
Reactions are grouped by the subsystem they have in other AGORA2 strains.

reaction | equation | compartment | EC | gene rule | PMID
NAD Kinase | ATP + NAD+ => ADP + H+ + NADP+ | cytoplasm | 2.7.1.23 | Proteus_vulgaris_CSUR_P1868__.RAST.CDS.978 | -
NAD kinase (dTTP) | dTTP + NAD+ => dTDP + H+ + NADP+ | cytoplasm | 2.7.1.23 | Proteus_vulgaris_CSUR_P1868__.RAST.CDS.978 | -
nicotinamide-nucleotide adenylyltransferase | ATP + H+ + NMN => NAD+ + Diphosphate | cytoplasm | 2.7.7.1, 2.7.7.18 | Proteus_vulgaris_CSUR_P1868__.RAST.CDS.1317 | -
NMN phosphatase | ADP + H+ + NMN => ATP + N-Ribosylnicotinamide | cytoplasm | 3.1.3.2 | Proteus_vulgaris_CSUR_P1868__.RAST.CDS.1317 | -
Purine-Nucleoside Phosphorylase | phosphate + N-Ribosylnicotinamide <=> H+ + Nicotinamide + alpha-D-Ribose 1-phosphate | cytoplasm | 2.4.2.-, 2.4.2.1 | Proteus_vulgaris_CSUR_P1868__.RAST.CDS.3332 or Proteus_vulgaris_CSUR_P1868__.RAST.CDS.1295 | -
nicotinamidase | H2O + Nicotinamide => Nicotinate + Ammonium | cytoplasm | 3.5.1.19 | Proteus_vulgaris_CSUR_P1868__.RAST.CDS.469 | -
NAPRTase | H+ + Nicotinate + 5-Phospho-alpha-D-ribose 1-diphosphate => Nicotinate D-ribonucleotide + Diphosphate | cytoplasm | 2.4.2.11 | Proteus_vulgaris_CSUR_P1868__.RAST.CDS.2116 | -
Nicotinate-Nucleotide Adenylyltransferase | ATP + H+ + Nicotinate D-ribonucleotide => Deamino-NAD+ + Diphosphate | cytoplasm | 2.7.7.1, 2.7.7.18 | Proteus_vulgaris_CSUR_P1868__.RAST.CDS.2862 | -
NAD synthase (nh3) | ATP + Deamino-NAD+ + Ammonium => AMP + H+ + NAD+ + Diphosphate | cytoplasm | 6.3.1.5, 6.3.5.1 | Proteus_vulgaris_CSUR_P1868__.RAST.CDS.945 | -
NAD Synthase (Glutamine-Hydrolysing) | ATP + Deamino-NAD+ + L-glutamine + H2O => AMP + L-glutamate + H+ + NAD+ + Diphosphate | cytoplasm | 6.3.5.1 | Proteus_vulgaris_CSUR_P1868__.RAST.CDS.945 | -
Nicotinate-nucleotide dimethylbenzimidazole phosphoribosyltransferase | 5,6-Dimethylbenzimidazole + Nicotinate D-ribonucleotide => N1-(5-Phospho-alpha-D-ribosyl)-5,6-dimethylbenzimidazole + H+ + Nicotinate | cytoplasm | 2.4.2.21 | - | -
nucleotide phosphatase | H+ + Nicotinate + alpha-D-Ribose 1-phosphate <=> Nicotinate D-ribonucleoside + phosphate | cytoplasm | 2.4.2.1 | Proteus_vulgaris_CSUR_P1868__.RAST.CDS.3332 or Proteus_vulgaris_CSUR_P1868__.RAST.CDS.1295 | -
Nicotinate D-Ribonucleotide Phosphohydrolase | H2O + Nicotinate D-ribonucleotide => Nicotinate D-ribonucleoside + phosphate | cytoplasm | 3.1.3.-, 3.1.3.5 | Proteus_vulgaris_CSUR_P1868__.RAST.CDS.2728 or Proteus_vulgaris_CSUR_P1868__.RAST.CDS.155 or Proteus_vulgaris_CSUR_P1868__.RAST.CDS.1828 or Proteus_vulgaris_CSUR_P1868__.RAST.CDS.1829 or Proteus_vulgaris_CSUR_P1868__.RAST.CDS.2063 | -
NAD(P) transhydrogenase (B-specific) | NAD+ + NADPH <=> NADH + NADP+ | cytoplasm | 1.6.1.1 | Proteus_vulgaris_CSUR_P1868__.RAST.CDS.3237 or Proteus_vulgaris_CSUR_P1868__.RAST.CDS.287 or Proteus_vulgaris_CSUR_P1868__.RAST.CDS.286 | -

Genes: Proteus_vulgaris_CSUR_P1868__.RAST.CDS.978, Proteus_vulgaris_CSUR_P1868__.RAST.CDS.945, Proteus_vulgaris_CSUR_P1868__.RAST.CDS.2116, Proteus_vulgaris_CSUR_P1868__.RAST.CDS.1317, Proteus_vulgaris_CSUR_P1868__.RAST.CDS.469, Proteus_vulgaris_CSUR_P1868__.RAST.CDS.2862, Proteus_vulgaris_CSUR_P1868__.RAST.CDS.3332, Proteus_vulgaris_CSUR_P1868__.RAST.CDS.1295, Proteus_vulgaris_CSUR_P1868__.RAST.CDS.2728, Proteus_vulgaris_CSUR_P1868__.RAST.CDS.155, Proteus_vulgaris_CSUR_P1868__.RAST.CDS.1828, Proteus_vulgaris_CSUR_P1868__.RAST.CDS.1829, Proteus_vulgaris_CSUR_P1868__.RAST.CDS.2063, Proteus_vulgaris_CSUR_P1868__.RAST.CDS.3237, Proteus_vulgaris_CSUR_P1868__.RAST.CDS.287, Proteus_vulgaris_CSUR_P1868__.RAST.CDS.286